# Viral life cycle - HIV-1 - Mya arenaria (softshell)
KEGG pathway maea03250
Organism: Mya arenaria (softshell) (Eukaryotes > Animals > other Protostomes > Mollusks)
Projected from a reference pathway through KEGG orthologs, so not all of it need apply to this organism.
Only part of this genome's gene assignments is listed here.
Class: Genetic Information Processing > Information processing in viruses

## Interactions and regulation (reference wiring, genes placed by orthology)
- Key: -> activation, -| inhibition, => induced expression, =| repressed expression, --- binding, -+- dissociation, ..> indirect effect, -/- lost interaction, ... state change.
- 128220213 [HGS] --- 128236397 [TSG101]/128239233 [TSG101]
- 128206476 [PPIA] --- 128238450 [TRPO3]
- 128238450 [TRPO3] --- 128206476 [PPIA]
- 128232704 [RAN] --- 128208304 [XPO1]
- 128217179 [CDK9] phosphorylates 128211906 [WHSC2]/128223830 [COBRA1]/128242319 [TH1L] and 128232604 [SUPT4H1]/128229921 [SUPT5H]

## Genes
- 128217179: cyclin-dependent kinase 9-like isoform X1 [K02211; EC 2.7.11.22, 2.7.11.23]
- 128206476: peptidyl-prolyl cis-trans isomerase A (cyclophilin A) [K03767; EC 5.2.1.8]
- 128219193: C-C chemokine receptor type 5 [K04180]
- 128228969: E1A/CREB-binding protein [K04498; EC 2.3.1.48]
- 128217996: histone acetyltransferase [K06062; EC 2.3.1.48]
- 128232704: GTP-binding nuclear protein Ran [K07936]
- 128222736: peptidyl-prolyl cis-trans isomerase NIMA-interacting 1 [K09578; EC 5.2.1.8]
- 128231270: SWI/SNF-related matrix-associated actin-dependent regulator of chromatin subfamily B member 1 [K11648]
- 128220213: hepatocyte growth factor-regulated tyrosine kinase substrate [K12182]
- 128236397: tumor susceptibility gene 101 protein-like [K12183]
- 128239233: tumor susceptibility gene 101 protein-like [K12183]
- 128209230: charged multivesicular body protein 6 [K12195]
- 128234224: programmed cell death 6-interacting protein [K12200]
- 128208304: exportin-1 [K14290]
- 128215238: nuclear pore complex protein Nup153 [K14296]
- 128232604: transcription elongation factor SPT4 [K15171]
- 128229921: transcription elongation factor SPT5 [K15172]
- 128211906: negative elongation factor A [K15179]
- 128223830: negative elongation factor B [K15180]
- 128242319: negative elongation factor C/D [K15181]
- 128228821: RNA polymerase II elongation factor ELL [K15183]
- 128238450: transportin-3 [K15436]
- 128217114: protein bicaudal D [K18739]
